Transport, Outer Membrane in Gordonia sihwensis NBRC 108236
Subsystem of EMBL GEMs Gordonia sihwensis NBRC 108236, a genome-scale metabolic model of Gordonia sihwensis NBRC 108236. It holds 4 reactions.
The model file names no subsystems; reactions are grouped by the subsystem or pathway that their identifiers have in BiGG, VMH, KEGG or MetaCyc, so a group may be only a fragment of its pathway.

- 4-Hydroxyphenylacetate [extracellular space] <=> 4-Hydroxyphenylacetate [periplasm]. 4-hydroxyphenylacetate transport via diffusion (extracellular to periplasm), no gene assigned.
- Protoheme [periplasm] => Protoheme [extracellular space]. Protoheme transport irreversible out via diffusion (periplasm to extracellular), no gene assigned.
- H+ [periplasm] + Salmochelin-S4-Fe-III [extracellular space] => H+ [cytosol] + Salmochelin-S4-Fe-III [periplasm]. Salmochelin S4 Fe III transport via ton system extracellular, no gene assigned.
- Toluene [extracellular space] <=> Toluene [periplasm]. Toluene  outer membrane porin transport, no gene assigned.